MapMan bin: Protein translocation > peroxisome > PEX19 insertion system > membrane anchor component PEX3
Species: Zostera marina
Database: MapMan bin assignment (PLAZA 5.0)
Identifier: 23.4.2.2
Parent bin: Protein translocation > peroxisome > PEX19 insertion system

Genes assigned to this bin (1):
- Zosma06g18300
